Organism: Oryza sativa Kitaake
Source: MapMan bin assignment (PLAZA 5.0)

Genes assigned to this bin (1):
- OsKitaake01g281000

MapMan bin: Cell cycle organisation > cytokinesis > phragmoplast disassembly > Katanin ATP-dependent microtubule severing complex > catalytic component
Identifier: 13.4.4.2.1
Parent bin: Cell cycle organisation > cytokinesis > phragmoplast disassembly > Katanin ATP-dependent microtubule severing complex
